Pentose phosphate pathway in Colletotrichum plurivorum

Class: Carbohydrate degradation. Proteins placed by automatic annotation (unreviewed entries).

Sub-pathway: D-ribose 5-phosphate from D-ribulose 5-phosphate (non-oxidative stage)
Step 1 of 1: ribose-5-phosphate isomerase (EC 5.3.1.6). Genes: CPLU01_09465 (A0A8H6K850)
  aldehydo-D-ribose 5-phosphate = D-ribulose 5-phosphate [RHEA:14657]

Sub-pathway: D-glyceraldehyde 3-phosphate and beta-D-fructose 6-phosphate from D-ribose 5-phosphate and D-xylulose 5-phosphate (non-oxidative stage)
Step 2 of 3: transaldolase (EC 2.2.1.2). Genes: CPLU01_06758 (A0A8H6KIA3), CPLU01_04836 (A0A8H6KPG5)
  D-sedoheptulose 7-phosphate + D-glyceraldehyde 3-phosphate = D-erythrose 4-phosphate + beta-D-fructose 6-phosphate [RHEA:17053]

Sub-pathway: D-ribulose 5-phosphate from D-glucose 6-phosphate (oxidative stage)
Step 1 of 3: glucose-6-phosphate dehydrogenase (NADP(+)) (EC 1.1.1.49); glucose-6-phosphate dehydrogenase [NAD(P)(+)] (EC 1.1.1.363). Genes: CPLU01_00526 (A0A8H6U666)
  D-glucose 6-phosphate + NADP(+) = 6-phospho-D-glucono-1,5-lactone + NADPH + H(+) [RHEA:15841]
Step 2 of 3: 6-phosphogluconolactonase (EC 3.1.1.31). Genes: CPLU01_02814 (A0A8H6KV94)
  6-phospho-D-glucono-1,5-lactone + H2O = 6-phospho-D-gluconate + H(+) [RHEA:12556]
Step 3 of 3: phosphogluconate dehydrogenase (NADP(+)-dependent, decarboxylating) (EC 1.1.1.44). Genes: CPLU01_02943 (A0A8H6NM16)
  6-phospho-D-gluconate + NADP(+) = D-ribulose 5-phosphate + CO2 + NADPH [RHEA:10116]

Sub-pathway: D-xylulose 5-phosphate from D-ribulose 5-phosphate (non-oxidative stage)
Step 1 of 1: ribulose-phosphate 3-epimerase (EC 5.1.3.1). Genes: CPLU01_05349 (A0A8H6KME1)
  D-ribulose 5-phosphate = D-xylulose 5-phosphate [RHEA:13677]
